Peroxisome - Draconibacterium halophilum
KEGG pathway drc04146
Organism: Draconibacterium halophilum (Prokaryotes > Bacteria > Bacteroidota > Draconibacterium)
Projected from a reference pathway through KEGG orthologs, so not all of it need apply to this organism.
Only part of this genome's gene assignments is listed here.
Class: Cellular Processes > Transport and catabolism

[Genes]
G0Q07_15460: isocitrate dehydrogenase (NADP(+)) [K00031; EC 1.1.1.42]
G0Q07_18550: long-chain fatty acid--CoA ligase [K01897; EC 6.2.1.3]
